Organism: Vanilla planifolia
Source: MapMan bin assignment (PLAZA 5.0)

Genes assigned to this bin (3):
- HPP92_008452
- HPP92_013008
- HPP92_011057

MapMan bin: External stimuli response > temperature > cold response > cold-responsive mRNA chaperone (CSD)
Identifier: 26.4.3.2
Parent bin: External stimuli response > temperature > cold response
